# Amino acid metabolism > degradation > arginine > urease accessory protein activities > urease accessory protein (ureD)

Organism: Anthoceros agrestis
Source: MapMan bin assignment (PLAZA 5.0)

Genes assigned to this bin (1):
- AagrBONN_evm.TU.Sc2ySwM_228.1028

Identifier: 4.2.1.3.1
Parent bin: Amino acid metabolism > degradation > arginine > urease accessory protein activities
